Organism: Fusarium longipes. Proteins placed by automatic annotation (unreviewed entries).

Sub-pathway: alpha-D-mannose 1-phosphate from D-fructose 6-phosphate
Step 1 of 2: mannose-6-phosphate isomerase (EC 5.3.1.8). Genes: FLONG3_3170 (A0A395T3B9), FLONG3_2216 (A0A395T5T7)
  D-mannose 6-phosphate = D-fructose 6-phosphate [RHEA:12356]
Step 2 of 2: phosphomannomutase (EC 5.4.2.8). Genes: FLONG3_11071 (A0A395RI91)
  alpha-D-mannose 1-phosphate = D-mannose 6-phosphate [RHEA:11140]

Sub-pathway: GDP-alpha-D-mannose from alpha-D-mannose 1-phosphate (GTP route)
Step 1 of 1: mannose-1-phosphate guanylyltransferase (EC 2.7.7.13). Genes: FLONG3_7371 (A0A395SF51)
  alpha-D-mannose 1-phosphate + GTP + H(+) = GDP-alpha-D-mannose + diphosphate [RHEA:15229]

Not placed at a step:
Other members. Genes: FLONG3_653 (A0A395T9D2)

Pathway: GDP-alpha-D-mannose biosynthesis (nucleotide-sugar biosynthesis) in Fusarium longipes.
